LOC_Os08g06110 targets
Oryza sativa Japonica Group, PlantRegMap

Family: MYB_related
Method: promoter motif matches that lie in conserved elements or pass the FunTFBS conservation filter

Targets with a functional binding site (FunTFBS) (16):
LOC_Os05g12260 LOC_Os04g13300 LOC_Os09g25380 LOC_Os08g04520 LOC_Os01g49310 LOC_Os06g04250 LOC_Os12g21700 LOC_Os12g11720 LOC_Os07g09270 LOC_Os02g49050 LOC_Os11g32570 LOC_Os08g28550 LOC_Os04g43922 LOC_Os11g38120 LOC_Os03g57310 LOC_Os02g03670

Targets with a motif in a conserved element (53):
ChrUn.fgenesh.gene.32, LOC_Os01g01340, LOC_Os01g02110, LOC_Os01g04130, LOC_Os01g06550, LOC_Os01g46640, LOC_Os01g48020, LOC_Os01g50622, LOC_Os01g53220, LOC_Os01g64620, LOC_Os01g68020, LOC_Os01g68160, LOC_Os01g72530, LOC_Os02g08390, LOC_Os02g10040, LOC_Os02g28990, LOC_Os02g32950, LOC_Os02g43880, LOC_Os02g43890, LOC_Os03g02650, LOC_Os03g08240, LOC_Os03g17520, LOC_Os03g19410, LOC_Os03g28990, LOC_Os03g36290,
LOC_Os03g55670, LOC_Os03g56940, LOC_Os04g01130, LOC_Os04g13130, LOC_Os04g17490, LOC_Os05g19640, LOC_Os05g25810, LOC_Os05g32150, LOC_Os06g12800, LOC_Os06g29550, LOC_Os07g06175, LOC_Os07g08500, LOC_Os07g10390, LOC_Os07g38230, LOC_Os07g45910, LOC_Os08g16740, LOC_Os08g21250, LOC_Os08g26940, LOC_Os09g22090, LOC_Os09g22100, LOC_Os10g09630, LOC_Os10g10280, LOC_Os10g14080, LOC_Os10g21020, LOC_Os10g22250,
LOC_Os10g41780, LOC_Os11g06130, LOC_Os12g33962
